Protein modification > phosphorylation > TKL protein kinase superfamily > protein kinase (LRR-IV)
Vanilla planifolia, MapMan bin assignment (PLAZA 5.0)

Identifier: 18.4.1.4
Parent bin: Protein modification > phosphorylation > TKL protein kinase superfamily

Genes assigned to this bin (1):
- HPP92_014668
